One subsystem of EMBL GEMs Lactobacillus ghanensis DSM 18630, a genome-scale metabolic model of Lactobacillus ghanensis DSM 18630: 15 reactions and 11 genes.
The model file names no subsystems; reactions are grouped by the subsystem or pathway that their identifiers have in BiGG, VMH, KEGG or MetaCyc, so a group may be only a fragment of its pathway.

reaction | equation | compartment | EC | gene rule | PMID
2-aceto-2-hydroxybutanoate synthase | 2-Oxobutanoate + H+ + Pyruvate -> (S)-2-Aceto-2-hydroxybutanoate + CO2 | cytosol | 2.2.1.6 | alsS [WP_057871954_1] | -
Ketol-acid reductoisomerase (2-Acetolactate) | (S)-2-Aceto-2-hydroxybutanoate + H+ + Nicotinamide adenine dinucleotide phosphate - reduced <-> (R)-2,3-Dihydroxy-3-methylpentanoate + Nicotinamide adenine dinucleotide phosphate | cytosol | 1.1.1.86 | ilvC [WP_057872214_1] | -
Dihydroxy-acid dehydratase (2,3-dihydroxy-3-methylpentanoate) | (R)-2,3-Dihydroxy-3-methylpentanoate -> (S)-3-Methyl-2-oxopentanoate + H2O | cytosol | 4.2.1.9 | ilvD [WP_057872217_1] | -
Isoleucine transaminase | 2-Oxoglutarate + L-Isoleucine <-> (S)-3-Methyl-2-oxopentanoate + L-Glutamate | cytosol | 2.6.1.42 | FC89_RS03450 [WP_057871154_1] | -
Leucine transaminase | 2-Oxoglutarate + L-Leucine <-> 4-Methyl-2-oxopentanoate + L-Glutamate | cytosol | 2.6.1.67 | FC89_RS03450 [WP_057871154_1] | -
L leucine dehydrogenase | H2O + L-Leucine + Nicotinamide adenine dinucleotide <-> 4-Methyl-2-oxopentanoate + H+ + Nicotinamide adenine dinucleotide - reduced + Ammonium | cytosol | 1.4.1.9 | - | -
Valine transaminase | 2-Oxoglutarate + L-Valine <-> 3-Methyl-2-oxobutanoate + L-Glutamate | cytosol | 2.6.1.6 | FC89_RS03450 [WP_057871154_1] | -
2-isopropylmalate synthase | 3-Methyl-2-oxobutanoate + Acetyl-CoA + H2O -> 3-Carboxy-3-hydroxy-4-methylpentanoate + Coenzyme A + H+ | cytosol | 2.3.3.13 | FC89_RS09515 [WP_057872326_1] | -
2-isopropylmalate hydratase | 2-Isopropylmaleate + H2O <-> 3-Carboxy-3-hydroxy-4-methylpentanoate | cytosol | 4.2.1.33 | WP_057871700.1 or (WP_057871700.1 and FC89_RS06295 [WP_057871701_1]) or (leuC [WP_057872124_1] and leuD [WP_057872125_1]) | -
Acetolactate synthase | H+ + 2 Pyruvate -> (S)-2-Acetolactate + CO2 | cytosol | 2.2.1.6 | alsS [WP_057871954_1] | -
Ketol-acid reductoisomerase (2,3-dihydroxy-3-methylbutanoate) | (R)-2,3-Dihydroxy-3-methylbutanoate + Nicotinamide adenine dinucleotide phosphate <-> (S)-2-Acetolactate + H+ + Nicotinamide adenine dinucleotide phosphate - reduced | cytosol | 1.1.1.86 | ilvC [WP_057872214_1] | -
Dihydroxy-acid dehydratase (2,3-dihydroxy-3-methylbutanoate) | (R)-2,3-Dihydroxy-3-methylbutanoate -> 3-Methyl-2-oxobutanoate + H2O | cytosol | 4.2.1.9 | ilvD [WP_057872217_1] | -
3-isopropylmalate dehydrogenase | 3-Carboxy-2-hydroxy-4-methylpentanoate + Nicotinamide adenine dinucleotide -> 3-Carboxy-4-methyl-2-oxopentanoate + H+ + Nicotinamide adenine dinucleotide - reduced | cytosol | 1.1.1.85 | WP_057871698.1 or leuB [WP_057872123_1] | -
2-Oxo-4-methyl-3-carboxypentanoate decarboxylation | 3-Carboxy-4-methyl-2-oxopentanoate + H+ -> 4-Methyl-2-oxopentanoate + CO2 | cytosol | 1.1.1.85 | leuB [WP_057872123_1] (can also be spontaneous) | -
3-isopropylmalate dehydratase | 3-Carboxy-2-hydroxy-4-methylpentanoate <-> 2-Isopropylmaleate + H2O | cytosol | 4.2.1.33 | WP_057871700.1 or (WP_057871700.1 and FC89_RS06295 [WP_057871701_1]) or (leuC [WP_057872124_1] and leuD [WP_057872125_1]) | -

Subsystem: Valine, leucine, and isoleucine metabolism